2666100.4 (emmamglass/ProbioticsAndWomensHealth): Ether lipid metabolism
Organism: Neisseria brasiliensis
3 reactions and 2 genes.
The model file names no subsystems; reactions are grouped by the subsystem or pathway that their identifiers have in BiGG, VMH, KEGG or MetaCyc, so a group may be only a fragment of its pathway.
The model names genes by KEGG entries, such as ppul:RO07_21795. These are probably homologs, not this organism's own genes.

- Plasmenylethanolamine + H2O <=> Aminoethanol + 2-Acyl-1-(1-alkenyl)-sn-glycero-3-phosphate + H+ in the cytosol. R07385 (EC 3.1.4.4), encoded by ppul:RO07_21795.
- 1-Radyl-2-acyl-sn-glycero-3-phosphocholine + H2O <=> 1-Alkyl-sn-glycero-3-phosphocholine + Carboxylic acid + H+ in the cytosol. Plasmanylcholine 2-acylhydrolase (EC 3.1.1.4), encoded by nbl:GJV52_02635.
- H2O + Plasmenylethanolamine <=> 1-Alkenylglycerophosphoethanolamine + Carboxylic acid + H+ in the cytosol. Plasmenylethanolamine 2-acylhydrolase (EC 3.1.1.4), encoded by nbl:GJV52_02635.